Styrene degradation - Flavobacterium alkalisoli
KEGG pathway fak00643
Organism: Flavobacterium alkalisoli (Prokaryotes > Bacteria > Bacteroidota > Flavobacterium)
Derived from the reference map by orthology, which does not show that the pathway is active here.
Class: Metabolism > Xenobiotics biodegradation and metabolism

[Reactions]
* Homogentisate => 4-Maleylacetoacetate. Homogentisate + Oxygen <=> 4-Maleylacetoacetate (R02519, EC 1.13.11.5). Catalysed by homogentisate 1,2-dioxygenase: FUA48_04670.
* 4-Fumarylacetoacetate => Fumarate + Acetoacetate. Acetoacetate + Fumarate <=> 4-Fumarylacetoacetate + H2O (R01364, EC 3.7.1.2). Catalysed by fumarylacetoacetase: fahA (FUA48_16330).
* 3-Vinylcatechol => 2-Hydroxy-6-oxoocta-2,4,7-trienoate. 3-Vinylcatechol + Oxygen <=> 2-Hydroxy-6-oxoocta-2,4,7-trienoate (R05404, EC 1.13.11.2). Catalysed by catechol 2,3-dioxygenase: FUA48_11990.
* Phenylacetonitrile => Phenylacetic acid. Phenylacetonitrile + 2 H2O <=> Phenylacetic acid + Ammonia (R07855, EC 3.5.5.1). Catalysed by nitrilase: FUA48_13790.
